UMP biosynthesis via de novo pathway in Candidatus Bartonella washoeensis Sb944nv

Class: Pyrimidine metabolism. Proteins placed by automatic annotation (unreviewed entries).

Sub-pathway: (S)-dihydroorotate from bicarbonate
Step 1 of 3: carbamoyl-phosphate synthase (glutamine-hydrolyzing) (EC 6.3.5.5); glutaminase (EC 3.5.1.2). Genes: carA (MCQ_01062, J0YUL6)
  hydrogencarbonate + L-glutamine + 2 ATP + H2O = carbamoyl phosphate + L-glutamate + 2 ADP + phosphate + 2 H(+) [RHEA:18633]
  L-glutamine + H2O = L-glutamate + NH4(+) [RHEA:15889]
Step 1 of 3: carbamoyl-phosphate synthase (glutamine-hydrolyzing) (EC 6.3.5.5); carbamoyl-phosphate synthase (ammonia) (EC 6.3.4.16). Genes: carB (MCQ_01065, J0Q125)
  hydrogencarbonate + L-glutamine + 2 ATP + H2O = carbamoyl phosphate + L-glutamate + 2 ADP + phosphate + 2 H(+) [RHEA:18633]
  hydrogencarbonate + NH4(+) + 2 ATP = carbamoyl phosphate + 2 ADP + phosphate + 2 H(+) [RHEA:18029]
Step 2 of 3: aspartate carbamoyltransferase (EC 2.1.3.2). Genes: pyrB (MCQ_01379, J0PZ34)
  carbamoyl phosphate + L-aspartate = N-carbamoyl-L-aspartate + phosphate + H(+) [RHEA:20013]

Sub-pathway: orotate from (S)-dihydroorotate (quinone route)
Step 1 of 1: dihydroorotate dehydrogenase (quinone) (EC 1.3.5.2). Genes: pyrD (MCQ_00158, J1JBV4)
  (S)-dihydroorotate + a quinone = orotate + a quinol [RHEA:30187]

Sub-pathway: UMP from orotate
Step 1 of 2: orotate phosphoribosyltransferase (EC 2.4.2.10). Genes: pyrE (MCQ_00291, J0Z2B5)
  orotidine 5'-phosphate + diphosphate = orotate + 5-phospho-alpha-D-ribose 1-diphosphate [RHEA:10380]
Step 2 of 2: orotidine-5'-phosphate decarboxylase (EC 4.1.1.23). Genes: MCQ_01286 (J1J2Z3)
  orotidine 5'-phosphate + H(+) = UMP + CO2 [RHEA:11596]
